MapMan bin: Protein homeostasis > ubiquitin-proteasome system > ubiquitin-fold protein conjugation > HUB conjugation
Species: Zea mays
Database: MapMan bin assignment (MapMan store resource 537)
Identifier: 19.2.2.4
Parent bin: Protein homeostasis > ubiquitin-proteasome system > ubiquitin-fold protein conjugation
Child terms with annotated genes: Protein homeostasis > ubiquitin-proteasome system > ubiquitin-fold protein conjugation > HUB conjugation > ubiquitin-fold protein (HUB) (1)

Protein homeostasis > ubiquitin-proteasome system > ubiquitin-fold protein conjugation > HUB conjugation > ubiquitin-fold protein (HUB) (1):
- LOC100280740 (ubiquitin-like protein 5)
